Phosphatidylethanolamine biosynthesis in Monilinia fructicola

Class: Phospholipid metabolism. Proteins placed by automatic annotation (unreviewed entries).

Sub-pathway: phosphatidylethanolamine from CDP-diacylglycerol
Step 1 of 2: CDP-diacylglycerol--serine O-phosphatidyltransferase (EC 2.7.8.8). Genes: EYC84_008939 (A0A5M9JCN6)
  a CDP-1,2-diacyl-sn-glycerol + L-serine = a 1,2-diacyl-sn-glycero-3-phospho-L-serine + CMP + H(+) [RHEA:16913]
Step 2 of 2: phosphatidylserine decarboxylase (EC 4.1.1.65). Genes: PSD2 (EYC84_010868, A0A5M9JB63), PSD1 (EYC84_007545, A0A5M9JGK8)
  a 1,2-diacyl-sn-glycero-3-phospho-L-serine + H(+) = a 1,2-diacyl-sn-glycero-3-phosphoethanolamine + CO2 [RHEA:20828]

Not placed at a step:
Other members. Genes: EYC84_001694 (A0A5M9JQE4)
